Organism: Danio rerio

Inferred computationally, by protein orthology, from the curated human pathway; names of forms and residue numbers follow that pathway's proteins.

Steps, following the curated links (steps without a link are placed after those that make their inputs):

Step 1. CBL binds MET
Inputs: HGF:p-4Y-MET dimer,(HGF:p-Y1003,4Y-METdimer) [plasma membrane] + CBL:GRB2,CBL [cytosol]
Outputs: HGF:p-4Y-MET dimer:GRB2:CBL,(HGF:p-Y1003,4Y-MET dimer:CBL) [plasma membrane]
Where:
  HGF:p-4Y-MET dimer,(HGF:p-Y1003,4Y-METdimer) = any of HGF:p-Y1234,Y1235,Y1349,Y1356-MET dimer, HGF:p-Y1003,4Y-MET dimer
  HGF:p-Y1234,Y1235,Y1349,Y1356-MET dimer = complex of 2 HGF dimer:p-Y1234,Y1235,Y1349,Y1356-MET
  HGF dimer:p-Y1234,Y1235,Y1349,Y1356-MET = complex of p-Y1234,Y1235,Y1349,Y1356-MET (met), HGF dimer
  p-Y1234,Y1235,Y1349,Y1356-MET (met): with O4'-phospho-L-tyrosine at 1234, O4'-phospho-L-tyrosine at 1235, O4'-phospho-L-tyrosine at 1349, O4'-phospho-L-tyrosine at 1356
  HGF dimer = complex of hgfa(495-728), hgfa(32-494)
  HGF:p-Y1003,4Y-MET dimer = complex of 2 HGF dimer:p-Y1003,4Y-MET
  HGF dimer:p-Y1003,4Y-MET = complex of p-Y1003,4Y-MET (met), HGF dimer
  p-Y1003,4Y-MET (met): with O4'-phospho-L-tyrosine at 1003, O4'-phospho-L-tyrosine at 1234, O4'-phospho-L-tyrosine at 1235, O4'-phospho-L-tyrosine at 1349, O4'-phospho-L-tyrosine at 1356
  CBL:GRB2,CBL = any of CBL:GRB2, CBL
  CBL:GRB2 = complex of Homologues of GRB2-1, CBL
  Homologues of GRB2-1 = any of grb2a, grb2b
  HGF:p-4Y-MET dimer:GRB2:CBL,(HGF:p-Y1003,4Y-MET dimer:CBL) = any of HGF:p-4Y-MET dimer:GRB2:CBL, HGF:p-Y1003,4Y-MET dimer:CBL
  HGF:p-4Y-MET dimer:GRB2:CBL = complex of HGF:p-Y1234,Y1235,Y1349,Y1356-MET dimer, CBL:GRB2
  HGF:p-Y1003,4Y-MET dimer:CBL = complex of HGF:p-Y1234,Y1235,Y1349,Y1356-MET dimer, CBL
Evidence (PubMed): 16227611, 12244174, 15123609, 23624790, 11741535
Follows, from another pathway: MET dimers autophosphorylate
Followed by: step 2

Step 2. MET phosphorylates CBL
Inputs: HGF:p-4Y-MET dimer:GRB2:CBL,(HGF:p-Y1003,4Y-MET dimer:CBL) [plasma membrane] + ATP [cytosol]
Outputs: HGF:p-4Y-MET dimer:GRB2:p-Y-CBL,(HGF:p-Y1003,4Y-MET dimer:p-Y-CBL) [plasma membrane] + ADP [cytosol]
Catalyst: HGF:p-4Y-MET dimer:GRB2:CBL,(HGF:p-Y1003,4Y-MET dimer:CBL) [plasma membrane], protein tyrosine kinase activity (active unit: HGF:p-4Y-MET dimer,(HGF:p-Y1003,4Y-METdimer)) (EC 2.7.10.2)
Where:
  HGF:p-4Y-MET dimer:GRB2:p-Y-CBL,(HGF:p-Y1003,4Y-MET dimer:p-Y-CBL) = any of HGF:p-4Y-MET dimer:GRB2:p-Y-CBL, HGF:p-Y1003,4Y-MET dimer:p-Y-CBL
  HGF:p-4Y-MET dimer:GRB2:p-Y-CBL = complex of HGF:p-Y1234,Y1235,Y1349,Y1356-MET dimer, p-Y-CBL:GRB2
  p-Y-CBL:GRB2 = complex of Homologues of GRB2-1, phospho-cbl {O4'-phospho-L-tyrosine}
  HGF:p-Y1003,4Y-MET dimer:p-Y-CBL = complex of HGF:p-Y1003,4Y-MET dimer, phospho-cbl {O4'-phospho-L-tyrosine}
Evidence (PubMed): 11894096, 11741535
Followed by: step 3

Step 3. CBL monoubiquitinates activated MET
Inputs: ubiquitin [cytosol] + HGF:p-4Y-MET dimer:GRB2:p-Y-CBL,(HGF:p-Y1003,4Y-MET dimer:p-Y-CBL) [plasma membrane]
Outputs: HGF:MonoUb-K,p-4Y-MET dimer:GRB2:p-Y-CBL,(HGF:MonoUb-K,p-Y1003,4Y-MET dimer:p-Y-CBL) [plasma membrane]
Catalyst: HGF:p-4Y-MET dimer:GRB2:p-Y-CBL,(HGF:p-Y1003,4Y-MET dimer:p-Y-CBL) [plasma membrane], ubiquitin protein ligase activity (active unit: phospho-cbl {O4'-phospho-L-tyrosine}) (EC 2.3.2.-)
Where:
  ubiquitin = any of RPS27A(1-76), ubc(1-76), UBB(1-76) (uba52), UBB(77-152) (uba52), UBB(153-228) (uba52), ubb(1-76)
  HGF:MonoUb-K,p-4Y-MET dimer:GRB2:p-Y-CBL,(HGF:MonoUb-K,p-Y1003,4Y-MET dimer:p-Y-CBL) = any of HGF:MonoUb-K,p-4Y-MET dimer:GRB2:p-Y-CBL, HGF:MonoUb-K,p-Y1003,4Y-MET dimer:p-Y-CBL
  HGF:MonoUb-K,p-4Y-MET dimer:GRB2:p-Y-CBL = complex of HGF:MonoUb-K,p-Y1234,Y1235,Y1349,Y1356-MET dimer, p-Y-CBL:GRB2
  HGF:MonoUb-K,p-Y1234,Y1235,Y1349,Y1356-MET dimer = complex of 2 HGF dimer:MonoUb-K,p-Y1234,Y1235,Y1349,Y1356-MET
  HGF dimer:MonoUb-K,p-Y1234,Y1235,Y1349,Y1356-MET = complex of phospho-MonoUb-K,p-Y1234,Y1235,Y1349,Y1356-MET (met), HGF dimer
  phospho-MonoUb-K,p-Y1234,Y1235,Y1349,Y1356-MET (met): with O4'-phospho-L-tyrosine at 1234, O4'-phospho-L-tyrosine at 1235, O4'-phospho-L-tyrosine at 1349, O4'-phospho-L-tyrosine at 1356, ubiquitinylated lysine
  HGF:MonoUb-K,p-Y1003,4Y-MET dimer:p-Y-CBL = complex of HGF:MonoUb-K,p-Y1003,4Y-MET dimer, phospho-cbl {O4'-phospho-L-tyrosine}
  HGF:MonoUb-K,p-Y1003,4Y-MET dimer = complex of 2 HGF dimer:MonoUb-K,p-Y1003,4Y-MET
  HGF dimer:MonoUb-K,p-Y1003,4Y-MET = complex of phospho-MonoUb-K,p-Y1003,4Y-MET (met), HGF dimer
  phospho-MonoUb-K,p-Y1003,4Y-MET (met): with O4'-phospho-L-tyrosine at 1003, O4'-phospho-L-tyrosine at 1234, O4'-phospho-L-tyrosine at 1235, O4'-phospho-L-tyrosine at 1349, O4'-phospho-L-tyrosine at 1356, ubiquitinylated lysine
Evidence (PubMed): 16227611, 16113677

Step 4. PTPN1 and PTPN2 dephosphorylate MET
Inputs: HGF:p-Y1234,Y1235,Y1349,Y1356-MET dimer [plasma membrane] + 4 H2O [cytosol]
Outputs: 4 Pi [cytosol] + HGF:p-Y,1349,Y1356-MET dimer [plasma membrane]
Catalyst: PTPN2 (ptpn2b) [cytosol], protein tyrosine phosphatase activity (EC 3.1.3.48)
Where:
  HGF:p-Y,1349,Y1356-MET dimer = complex of 2 HGF dimer:p-Y1349,Y1356-MET
  HGF dimer:p-Y1349,Y1356-MET = complex of p-Y1349,Y1356-MET (met), HGF dimer
  p-Y1349,Y1356-MET (met): with O4'-phospho-L-tyrosine at 1349, O4'-phospho-L-tyrosine at 1356
Evidence (PubMed): 18819921
Follows, from another pathway: MET dimers autophosphorylate

Genes (sub-pathways included) (14): 7748, 8966, A0A0N4SUD2, C113802, C119619, cbl, grb2a, grb2b, hgfa, met, ptpn2b, rps27a, uba52, ubc

Name of the pathway: Negative regulation of MET activity
Reactome R-DRE-6807004

Parent pathway: Signaling by MET
Contains the pathways:
- Drug-mediated inhibition of MET activation

Evidence (PubMed): 24828152, 11420688, 18819921, 9001234, 15314156, 11894096, 14684163, 23208509, 12475979, 11741535